S-adenosyl-L-methionine biosynthesis in Pandoraea oxalativorans

Class: Amino-acid biosynthesis. Proteins placed by automatic annotation (unreviewed entries).

Sub-pathway: S-adenosyl-L-methionine from L-methionine
Step 1 of 1: methionine adenosyltransferase (EC 2.5.1.6). Genes: metK (MB84_05570, A0A0E3YBW9)
  L-methionine + ATP + H2O = S-adenosyl-L-methionine + phosphate + diphosphate [RHEA:21080]
